Galactose metabolism in Ancylostoma caninum

Class: Carbohydrate metabolism. Proteins placed by automatic annotation (unreviewed entries).

Member: UDP-glucose--hexose-1-phosphate uridylyltransferase (EC 2.7.7.12). Genes: ANCCAN_28475 (A0A368F162)
  alpha-D-galactose 1-phosphate + UDP-alpha-D-glucose = alpha-D-glucose 1-phosphate + UDP-alpha-D-galactose [RHEA:13989]
Member: UDP-glucose 4-epimerase (EC 5.1.3.2); UDP-N-acetylglucosamine 4-epimerase (EC 5.1.3.7). Genes: ANCCAN_03144 (A0A368H4S6)
  UDP-alpha-D-glucose = UDP-alpha-D-galactose [RHEA:22168]
  UDP-N-acetyl-alpha-D-glucosamine = UDP-N-acetyl-alpha-D-galactosamine [RHEA:20517]
Member: aldose 1-epimerase (EC 5.1.3.3). Genes: ANCCAN_28356 (A0A368F6W7), ANCCAN_26117 (A0A368FBE7), ANCCAN_09339 (A0A368GK11), ANCCAN_10691 (A0A368GKC4)
  alpha-D-galactose = beta-D-galactose [RHEA:28675]
Other members. Genes: ANCCAN_16703 (A0A368G2A3), ANCCAN_13990 (A0A368GAM4)
